EMBL GEMs Paraburkholderia xenovorans LB400: genome-scale metabolic model of Paraburkholderia xenovorans LB400
Built automatically with CarveMe from the RefSeq genome (Machado et al. 2018, PMID 30192979).

The model has 2201 reactions, 1470 metabolites and 1457 genes. Metabolites by compartment: cytosol 996, periplasm 266, extracellular space 208.
The model file names no subsystems; reactions are grouped by the subsystem or pathway that their identifiers have in BiGG, VMH, KEGG or MetaCyc, so a group may be only a fragment of its pathway.

Subsystems (reactions, genes):
- Transport, Inner Membrane: 212, 194
- Exchange and demand reactions: 209, 0
- Glycerophospholipid metabolism: 193, 30
- Cofactor and Prosthetic Group Biosynthesis: 152, 149
- Alternate Carbon Metabolism: 123, 149
- Cell Envelope Biosynthesis: 116, 66
- Transport, Outer Membrane Porin: 107, 7
- Transport: 94, 124
- Nucleotide Salvage Pathway: 90, 98
- Membrane Lipid Metabolism: 54, 56
- Lipopolysaccharide Biosynthesis / Recycling: 42, 32
- Arginine and proline metabolism: 41, 52
- Inorganic Ion Transport and Metabolism: 41, 37
- Transport, extracellular: 35, 19
- Transport, Outer Membrane: 34, 11
- Murein Recycling: 32, 29
- Oxidative Phosphorylation: 28, 56
- Reactions with no subsystem: 26, 23
- Aromatic Compounds Degradation, Toluene Pathway: 25, 11
- PHAs Metabolism: 24, 3
- Aromatic Compounds Degradation, B Ketoadipate pathway: 23, 25
- Purine and Pyrimidine Biosynthesis: 23, 24
- Glycolysis / Gluconeogenesis: 22, 35
- Valine, leucine, and isoleucine metabolism: 20, 28
- Tyrosine, Tryptophan, and Phenylalanine Metabolism: 20, 40
- Lysine metabolism: 17, 11
- Histidine metabolism: 17, 23
- Methionine Metabolism: 16, 16
- Pentose phosphate pathway: 14, 17
- Pyruvate metabolism: 13, 23
- Threonine and Lysine Metabolism: 13, 22
- Aromatic Compound degradation: 12, 11
- Cysteine Metabolism: 12, 21
- Folate Metabolism: 12, 14
- Citric Acid Cycle: 11, 19
- Glycine and Serine Metabolism: 11, 18
- Carbohydrates and related molecules: 11, 8
- Nitrogen metabolism: 11, 16
- Murein Biosynthesis: 11, 9
- Alanine and Aspartate Metabolism: 9, 19
- 4 hydroxyphenylacetate catabolism: 8, 11
- Amino acids and related molecules: 8, 4
- Lipids: 7, 7
- Putative Transporters: 7, 5
- Phosphate and sulfur: 7, 1
- Glutamate metabolism: 7, 11
- Anaplerotic Reactions: 7, 8
- Tyrosine metabolism: 6, 8
- Central Metabolism: 6, 9
- Methylglyoxal Metabolism: 5, 7
- Valine, leucine and isoleucine degradation: 5, 5
- Energy Metabolism: 5, 4
- NAD Metabolism: 5, 4
- Sulfur metabolism: 4, 5
- Glyoxylate Metabolism: 4, 5
- Glyoxylate and dicarboxylate metabolism: 4, 8
- Glycine, serine, alanine, and threonine metabolism: 4, 5
- Glycolysis: 3, 4
- Aromatic Acid Breakdown: 3, 3
- Fatty Acid Degradation: 3, 8
- Riboflavin metabolism: 3, 5
- Vitamins and Cofactor Biosynthesis: 3, 3
- Butanoate metabolism: 3, 5
- Lysine biosynthesis: 3, 2
- TCA cycle: 3, 5
- Glycerolipid metabolism: 3, 6
- ATP-driven transport: 3, 16
- Other Amino Acid Metabolism: 3, 5
- Nucleotides: 3, 3
- Pyrimidine catabolism: 3, 2
- Fatty acid activation: 3, 4
- Fructose and mannose metabolism: 3, 4
- Fatty acid synthesis: 3, 2
- 1 2 Propanediol Catabolism: 2, 1
- Propanoate metabolism: 2, 4
- Purine synthesis: 2, 1
- Redox Metabolism: 2, 3
- Alanine, aspartate and glutamate metabolism: 2, 3
- Glycine, serine and threonine metabolism: 2, 3
- Alternate Carbon and Nitrogen source, Amines and Polyamines Metabolism: 2, 3
- Transport, ABC system: 2, 9
- Pyrimidine metabolism: 2, 2
- Purine metabolism: 2, 1
- Folate biosynthesis: 2, 1
- Nucleotides and nucleic acids: 2, 3
- Photosynthesis: 2, 1
- Calvin cycle/Pentose phosphate pathway: 2, 1
- Glutathione metabolism: 2, 3
- Mannan Metabolism: 2, 1
- Biomass and maintenance functions: 2, 4
- Gluconeogenesis: 2, 4
- Respiration: 2, 2
- Benzoate degradation: 1, 3
- Urea cycle and metabolism of amino groups: 1, 1
- Pyruvate Met: 1, 1
- Thiamine metabolism: 1, 0
- Purine metabolism (De novo): 1, 2
- Stickland Reaction: 1, 1
- ARG transport: 1, 1
- Cellulose Metabolism: 1, 1
- Phenylacetyl-CoA pathway: 1, 5
- Tetrahydrobiopterin: 1, 1
- Methane metabolism: 1, 10
- Membrane bioenergetics: 1, 0
- One carbon pool by folate: 1, 1
- Membrane Metabolism: 1, 0
- Terpenoid backbone biosynthesis: 1, 2
- Citrate cycle (TCA cycle): 1, 1
- Fatty acid elongation: 1, 2
- Nucleotide Metabolism: 1, 1
- Polyprenyl Metabolism: 1, 1
- Inositol phosphate metabolism: 1, 1
- Inositol Metabolism: 1, 1
- Wood Ljungadhl Pathway: 1, 0
- Channel-type facilitator: 1, 1
- Other: 1, 0
- ORN transport: 1, 4
- Amino Acid Metabolism: 1, 2
- Phenylalanine metabolism: 1, 5
- Homogentisate Pathway: 1, 1
- Vitamin B6 metabolism: 1, 2
- Alternate Carbon source: 1, 0
- Carbon fixation: 1, 2
- Pentose and glucuronate interconversions: 1, 1
- Secondary transporters: 1, 0
- Oxidoreduction of electron transfer metabolites: 1, 1
- SUCC transport: 1, 1
- Lipopolysaccharide biosynthesis: 1, 1
- Cofactor and Prosthetic Group Metabolism: 1, 5
- Tryptophan metabolism: 1, 8
- Aminosugar metabolism: 1, 1
- UREA CYCLE: 1, 7

Biomass reaction Biomass reaction: 0.000215957 10-Formyltetrahydrofolate + 0.497466 L-Alanine + 0.000215957 S-Adenosyl-L-methionine + 0.286451 L-Arginine + 0.233442 L-Asparagine + 0.233442 L-Aspartate + 52.4155 ATP + 0.00504062 Calcium + 0.00504062 Chloride + 0.000557809 Coenzyme A + 9.68419e-05 Co2+ + 0.129292 CTP + 0.000686609 Cu2+ + 0.0886878 L-Cysteine + 0.0253397 DATP + 0.0261638 DCTP + 0.0261638 DGTP + 0.0253397 DTTP + 0.000215957 Flavin adenine dinucleotide oxidized + 0.00650293 Fe2+ + 0.00756142 Fe3+ + 0.254849 L-Glutamine + 0.254849 L-Glutamate + 0.59329 Glycine + 0.208303 GTP + 47.0666 H2O + 0.0917461 L-Histidine + 0.281354 L-Isoleucine + 0.189029 Potassium + 0.436303 L-Leucine + 0.332324 L-Lysine + 0.148832 L-Methionine + 0.00840103 Magnesium + 0.000215957 5,10-Methylenetetrahydrofolate + 0.000669178 Mn2+ + 9.68419e-05 Menaquinol 8 + 0.00177318 Nicotinamide adenine dinucleotide + 0.000432883 Nicotinamide adenine dinucleotide phosphate + 0.179414 L-Phenylalanine + 0.214074 L-Proline + 0.000215957 Pyridoxal 5'-phosphate + 0.000215957 Riboflavin + 0.208977 L-Serine + 0.004201 Sulfate + 0.000215957 5,6,7,8-Tetrahydrofolate + 0.000215957 Thiamine diphosphate + 0.245675 L-Threonine + 0.0550478 L-Tryptophan + 0.133541 L-Tyrosine + 0.0968419 Undecaprenyl-diphospho-N-acetylmuramoyl-(N-acetylglucosamine)-L-ala-D-glu-meso-2,6-diaminopimeloyl-D-ala-D-ala + 0.139553 UTP + 0.409798 L-Valine + 0.000330231 Zinc => 52.2462 ADP + 52.2462 H+ + 52.242 Phosphate + 0.749462 Diphosphate